Pathway: Pantothenate and CoA biosynthesis - Flavihumibacter fluvii
KEGG pathway flc00770
Organism: Flavihumibacter fluvii (Prokaryotes > Bacteria > Bacteroidota > Flavihumibacter)
Genes are placed on KEGG's reference pathway by orthology. The organism may not use every step.
Class: Metabolism > Metabolism of cofactors and vitamins

[Coenzyme A biosynthesis, pantothenate => CoA (module M00120, complete in this genome)]
1) Pantothenate => D-4'-Phosphopantothenate. ATP + Pantothenate <=> ADP + D-4'-Phosphopantothenate (R03018, EC 2.7.1.33). Catalysed by type III pantothenate kinase: KJS93_15325.
2) D-4'-Phosphopantothenate => (R)-4'-Phosphopantothenoyl-L-cysteine. CTP + D-4'-Phosphopantothenate + L-Cysteine <=> CMP + Diphosphate + (R)-4'-Phosphopantothenoyl-L-cysteine (R04231, EC 6.3.2.5). Catalysed by phosphopantothenoylcysteine decarboxylase / phosphopantothenate---cysteine ligase: coaBC (KJS93_00955).
3) (R)-4'-Phosphopantothenoyl-L-cysteine => Pantetheine 4'-phosphate. (R)-4'-Phosphopantothenoyl-L-cysteine <=> Pantetheine 4'-phosphate + CO2 (R03269, EC 4.1.1.36). Catalysed by phosphopantothenoylcysteine decarboxylase / phosphopantothenate---cysteine ligase: coaBC.
4) Pantetheine 4'-phosphate <=> Dephospho-CoA. ATP + Pantetheine 4'-phosphate <=> Diphosphate + Dephospho-CoA (R03035, EC 2.7.7.3). Catalysed by pantetheine-phosphate adenylyltransferase: coaD (KJS93_08750).
5) Dephospho-CoA => CoA. ATP + Dephospho-CoA <=> ADP + CoA (R00130, EC 2.7.1.24). Catalysed by dephospho-CoA kinase: coaE (KJS93_08990).

[Pantothenate biosynthesis, valine/L-aspartate => pantothenate (module M00119, partly present)]
1) L-Valine <=> 3-Methyl-2-oxobutanoic acid. L-Valine + 2-Oxoglutarate <=> 3-Methyl-2-oxobutanoic acid + L-Glutamate (R01214, EC 2.6.1.42). Catalysed by branched-chain amino acid aminotransferase: KJS93_09465, KJS93_10500, KJS93_01565.
2) 3-Methyl-2-oxobutanoic acid => 2-Dehydropantoate. 5,10-Methylenetetrahydrofolate + 3-Methyl-2-oxobutanoic acid + H2O <=> Tetrahydrofolate + 2-Dehydropantoate (R01226, EC 2.1.2.11). Catalysed by 3-methyl-2-oxobutanoate hydroxymethyltransferase: panB (KJS93_08520).
3) 2-Dehydropantoate <=> (R)-Pantoate. Reaction R02472. No gene is listed for this step.
4) New starting compound: L-Aspartate => beta-Alanine. L-Aspartate <=> beta-Alanine + CO2 (R00489, EC 4.1.1.11). Catalysed by aspartate 1-decarboxylase: KJS93_08085.
5) (R)-Pantoate + beta-Alanine => Pantothenate. ATP + (R)-Pantoate + beta-Alanine <=> AMP + Diphosphate + Pantothenate (R02473, EC 6.3.2.1). Catalysed by pantoate--beta-alanine ligase: panC (KJS93_08080).

[Further reactions]
* 3-Aminopropanal => beta-Alanine. 3-Aminopropanal + NAD+ + H2O <=> beta-Alanine + NADH + H+ (R00904, EC 1.2.1.3). Catalysed by aldehyde dehydrogenase (NAD+): KJS93_19515.
* CoA + Apo-[acyl-carrier protein] => Acyl-carrier protein + Adenosine 3',5'-bisphosphate. CoA + Apo-[acyl-carrier protein] <=> Adenosine 3',5'-bisphosphate + Acyl-carrier protein (R01625, EC 2.7.8.7). Catalysed by holo-[acyl-carrier protein] synthase: KJS93_15465.
* Acyl-carrier protein => Pantetheine 4'-phosphate + Apo-[acyl-carrier protein]. Acyl-carrier protein + H2O <=> Pantetheine 4'-phosphate + Apo-[acyl-carrier protein] (R01623, EC 3.1.4.14). Catalysed by acyl carrier protein phosphodiesterase: KJS93_17325.
* Pyruvate => (S)-2-Acetolactate. (S)-2-Acetolactate + CO2 <=> 2 Pyruvate (R00226, EC 2.2.1.6). Catalysed by acetolactate synthase I/II/III large subunit: ilvB (KJS93_10510); acetolactate synthase I/III small subunit: ilvN (KJS93_10515).
* (S)-2-Acetolactate => (R)-2,3-Dihydroxy-3-methylbutanoate. (R)-2,3-Dihydroxy-3-methylbutanoate + NADP+ <=> (S)-2-Acetolactate + NADPH + H+ (R04439, EC 1.1.1.86). Catalysed by ketol-acid reductoisomerase: ilvC (KJS93_10520).
* (R)-2,3-Dihydroxy-3-methylbutanoate => 3-Methyl-2-oxobutanoic acid. (R)-2,3-Dihydroxy-3-methylbutanoate <=> 3-Methyl-2-oxobutanoic acid + H2O (R04441, EC 4.2.1.9). Catalysed by dihydroxy-acid dehydratase: ilvD (KJS93_10505).
* Pantetheine => Pantetheine 4'-phosphate. ATP + Pantetheine <=> ADP + Pantetheine 4'-phosphate (R02971, EC 2.7.1.33). Catalysed by type III pantothenate kinase: KJS93_15325.
* N-((R)-Pantothenoyl)-L-cysteine => (R)-4'-Phosphopantothenoyl-L-cysteine. ATP + N-((R)-Pantothenoyl)-L-cysteine <=> ADP + (R)-4'-Phosphopantothenoyl-L-cysteine (R04391, EC 2.7.1.33). Catalysed by type III pantothenate kinase: KJS93_15325.

[Modules complete in this genome]
* Valine/isoleucine biosynthesis, pyruvate => valine / 2-oxobutanoate => isoleucine (M00019)
* Coenzyme A biosynthesis, pantothenate => CoA (M00120)
